Phosphatidylethanolamine biosynthesis in Mesorhizobium helmanticense

Class: Phospholipid metabolism. Proteins placed by automatic annotation (unreviewed entries).

Sub-pathway: phosphatidylethanolamine from CDP-diacylglycerol
Step 2 of 2: phosphatidylserine decarboxylase (EC 4.1.1.65). Genes: psd (C9427_26720, A0A2T4INR6)
  a 1,2-diacyl-sn-glycero-3-phospho-L-serine + H(+) = a 1,2-diacyl-sn-glycero-3-phosphoethanolamine + CO2 [RHEA:20828]
